One subsystem of EMBL GEMs Idiomarina indica CGMCC 1 10824, a genome-scale metabolic model of Idiomarina indica CGMCC 1 10824: 97 reactions and 33 genes.
The model file names no subsystems; reactions are grouped by the subsystem or pathway that their identifiers have in BiGG, VMH, KEGG or MetaCyc, so a group may be only a fragment of its pathway.

1. 3-oxoacyl-[acyl-carrier-protein] reductase (n-C4:0), EC 1.1.1.100
   Acetoacetyl-ACP + H+ + NADPH <-> (3R)-3-Hydroxyacyl-[acyl-carrier protein] + NADP+  (cytosol)
   Genes: WP_092590865.1 or WP_092591057.1 or WP_092593322.1

2. 3-hydroxyacyl-[acyl-carrier-protein] dehydratase (n-C4:0), EC 4.2.1.58
   (3R)-3-Hydroxyacyl-[acyl-carrier protein] -> But-2-enoyl-[acyl-carrier protein] + H2O  (cytosol)
   Genes: WP_092590768.1 or WP_092591001.1

3. Enoyl-[acyl-carrier-protein] reductase (NADH) (n-C4:0), EC 2.3.1.-
   But-2-enoyl-[acyl-carrier protein] + H+ + NADH -> Butyryl-ACP (n-C4:0ACP) + NAD+  (cytosol)

4. 3-oxoacyl-[acyl-carrier-protein] synthase (n-C6:0), EC 2.3.1.86
   Butyryl-ACP (n-C4:0ACP) + H+ + Malonyl-[acyl-carrier protein] -> 3-Oxohexanoyl-[acyl-carrier protein] + Acyl carrier protein + CO2  (cytosol)
   Genes: WP_092592567.1 or WP_092593780.1

5. 3-oxoacyl-[acyl-carrier-protein] reductase (n-C6:0), EC 2.3.1.86
   3-Oxohexanoyl-[acyl-carrier protein] + H+ + NADPH <-> (R)-3-Hydroxyhexanoyl-[acyl-carrier protein] + NADP+  (cytosol)
   Genes: WP_092590865.1 or WP_092591057.1 or WP_092593322.1

6. 3-hydroxyacyl-[acyl-carrier-protein] dehydratase (n-C6:0), EC 4.2.1.59
   (R)-3-Hydroxyhexanoyl-[acyl-carrier protein] -> H2O + Trans-Hex-2-enoyl-[acyl-carrier protein]  (cytosol)
   Genes: WP_092590768.1 or WP_092591001.1

7. Enoyl-[acyl-carrier-protein] reductase (NADH) (n-C6:0), EC 2.3.1.-
   H+ + NADH + Trans-Hex-2-enoyl-[acyl-carrier protein] -> Hexanoyl-ACP (n-C6:0ACP) + NAD+  (cytosol)

8. 3-oxoacyl-[acyl-carrier-protein] synthase (n-C8:0), EC 2.3.1.86
   H+ + Hexanoyl-ACP (n-C6:0ACP) + Malonyl-[acyl-carrier protein] -> 3-Oxooctanoyl-[acyl-carrier protein] + Acyl carrier protein + CO2  (cytosol)
   Genes: WP_092592567.1 or WP_092593780.1

9. 3-oxoacyl-[acyl-carrier-protein] reductase (n-C8:0), EC 2.3.1.86
   3-Oxooctanoyl-[acyl-carrier protein] + H+ + NADPH <-> (R)-3-Hydroxyoctanoyl-[acyl-carrier protein] + NADP+  (cytosol)
   Genes: WP_092590865.1 or WP_092591057.1 or WP_092593322.1

10. 3-hydroxyacyl-[acyl-carrier-protein] dehydratase (n-C8:0), EC 4.2.1.59
   (R)-3-Hydroxyoctanoyl-[acyl-carrier protein] -> H2O + Trans-Oct-2-enoyl-[acyl-carrier protein]  (cytosol)
   Genes: WP_092590768.1 or WP_092591001.1

11. Enoyl-[acyl-carrier-protein] reductase (NADH) (n-C8:0), EC 2.3.1.-
   H+ + NADH + Trans-Oct-2-enoyl-[acyl-carrier protein] -> NAD+ + Octanoyl-ACP (n-C8:0ACP)  (cytosol)

12. 3-oxoacyl-[acyl-carrier-protein] synthase (n-C10:0), EC 2.3.1.86
   H+ + Malonyl-[acyl-carrier protein] + Octanoyl-ACP (n-C8:0ACP) -> 3-Oxodecanoyl-[acyl-carrier protein] + Acyl carrier protein + CO2  (cytosol)
   Genes: WP_092592567.1 or WP_092593780.1

13. 3-oxoacyl-[acyl-carrier-protein] reductase (n-C10:0), EC 2.3.1.86
   3-Oxodecanoyl-[acyl-carrier protein] + H+ + NADPH <-> (R)-3-Hydroxydecanoyl-[acyl-carrier protein] + NADP+  (cytosol)
   Genes: WP_092590865.1 or WP_092591057.1 or WP_092593322.1

14. 3-hydroxyacyl-[acyl-carrier-protein] dehydratase (n-C10:0), EC 4.2.1.59
   (R)-3-Hydroxydecanoyl-[acyl-carrier protein] -> H2O + Trans-Dec-2-enoyl-[acyl-carrier protein]  (cytosol)
   Genes: WP_092590768.1 or WP_092591001.1

15. Trans-2-decenoyl-ACP isomerase
   Trans-Dec-2-enoyl-[acyl-carrier protein] <-> Cis-dec-3-enoyl-[acyl-carrier protein] (n-C10:1)  (cytosol)
   Genes: WP_092590768.1

16. 3-oxoacyl-[acyl-carrier-protein] synthase (n-C12:1), EC 2.3.1.41
   Cis-dec-3-enoyl-[acyl-carrier protein] (n-C10:1) + H+ + Malonyl-[acyl-carrier protein] -> 3-oxo-cis-dodec-5-enoyl-[acyl-carrier protein] + Acyl carrier protein + CO2  (cytosol)
   Genes: WP_092592567.1 or WP_092593780.1

17. 3-oxoacyl-[acyl-carrier-protein] reductase (n-C12:1), EC 1.1.1.100
   3-oxo-cis-dodec-5-enoyl-[acyl-carrier protein] + H+ + NADPH -> (R)-3-hydroxy-cis-dodec-5-enoyl-[acyl-carrier protein] + NADP+  (cytosol)
   Genes: WP_092590865.1 or WP_092591057.1 or WP_092593322.1

18. 3-hydroxyacyl-[acyl-carrier-protein] dehydratase (n-C12:1), EC 4.2.1.61
   (R)-3-hydroxy-cis-dodec-5-enoyl-[acyl-carrier protein] -> H2O + Trans-3-cis-5-dodecenoyl-[acyl-carrier protein]  (cytosol)
   Genes: WP_092590768.1 or WP_092591001.1

19. Enoyl-[acyl-carrier-protein] reductase (NADPH) (n-C12:1), EC 1.3.1.10
   H+ + NADPH + Trans-3-cis-5-dodecenoyl-[acyl-carrier protein] -> Cis-dodec-5-enoyl-[acyl-carrier protein] (n-C12:1) + NADP+  (cytosol)

20. 3-oxoacyl-[acyl-carrier-protein] synthase (n-C14:1), EC 2.3.1.41
   Cis-dodec-5-enoyl-[acyl-carrier protein] (n-C12:1) + H+ + Malonyl-[acyl-carrier protein] -> 3-oxo-cis-myristol-7-eoyl-[acyl-carrier protein] + Acyl carrier protein + CO2  (cytosol)
   Genes: WP_092592567.1 or WP_092593780.1

21. 3-oxoacyl-[acyl-carrier-protein] reductase (n-C14:1), EC 1.1.1.100
   3-oxo-cis-myristol-7-eoyl-[acyl-carrier protein] + H+ + NADPH -> (R)-3-hydroxy-cis-myristol-7-eoyl-[acyl-carrier protein] + NADP+  (cytosol)
   Genes: WP_092590865.1 or WP_092591057.1 or WP_092593322.1

22. 3-hydroxyacyl-[acyl-carrier-protein] dehydratase (n-C14:1), EC 4.2.1.61
   (R)-3-hydroxy-cis-myristol-7-eoyl-[acyl-carrier protein] -> H2O + Trans-3-cis-7-myristoleoyl-[acyl-carrier protein]  (cytosol)
   Genes: WP_092590768.1 or WP_092591001.1

23. Enoyl-[acyl-carrier-protein] reductase (NADH) (n-C14:1), EC 1.3.1.9
   H+ + NADH + Trans-3-cis-7-myristoleoyl-[acyl-carrier protein] -> NAD+ + Cis-tetradec-7-enoyl-[acyl-carrier protein] (n-C14:1)  (cytosol)

24. 3-oxoacyl-[acyl-carrier-protein] synthase (n-C16:1), EC 2.3.1.41
   H+ + Malonyl-[acyl-carrier protein] + Cis-tetradec-7-enoyl-[acyl-carrier protein] (n-C14:1) -> 3-oxo-cis-palm-9-eoyl-[acyl-carrier protein] + Acyl carrier protein + CO2  (cytosol)
   Genes: WP_092592567.1 or WP_092593780.1

25. 3-oxoacyl-[acyl-carrier-protein] reductase (n-C16:1), EC 1.1.1.100
   3-oxo-cis-palm-9-eoyl-[acyl-carrier protein] + H+ + NADPH -> (R)-3-hydroxy-cis-palm-9-eoyl-[acyl-carrier protein] + NADP+  (cytosol)
   Genes: WP_092590865.1 or WP_092591057.1 or WP_092593322.1

26. 3-hydroxyacyl-[acyl-carrier-protein] dehydratase (n-C16:1), EC 4.2.1.61
   (R)-3-hydroxy-cis-palm-9-eoyl-[acyl-carrier protein] -> H2O + Trans-3-cis-9-palmitoleoyl-[acyl-carrier protein]  (cytosol)
   Genes: WP_092590768.1 or WP_092591001.1

27. Enoyl-[acyl-carrier-protein] reductase (NADH) (n-C16:1), EC 1.3.1.9
   H+ + NADH + Trans-3-cis-9-palmitoleoyl-[acyl-carrier protein] -> Cis-hexadec-9-enoyl-[acyl-carrier protein] (n-C16:1) + NAD+  (cytosol)

28. 3-oxoacyl-[acyl-carrier-protein] synthase (n-C18:1), EC 2.3.1.179
   H+ + Cis-hexadec-9-enoyl-[acyl-carrier protein] (n-C16:1) + Malonyl-[acyl-carrier protein] -> 3-oxo-cis-vacc-11-enoyl-[acyl-carrier protein] + Acyl carrier protein + CO2  (cytosol)
   Genes: WP_092592567.1

29. 3-oxoacyl-[acyl-carrier-protein] reductase (n-C18:1), EC 1.1.1.100
   3-oxo-cis-vacc-11-enoyl-[acyl-carrier protein] + H+ + NADPH -> (R)-3-hydroxy-cis-vacc-11-enoyl-[acyl-carrier protein] + NADP+  (cytosol)
   Genes: WP_092590865.1 or WP_092591057.1 or WP_092593322.1

30. 3-hydroxyacyl-[acyl-carrier-protein] dehydratase (n-C18:1), EC 4.2.1.61
   (R)-3-hydroxy-cis-vacc-11-enoyl-[acyl-carrier protein] -> H2O + Trans-3-cis-11-vacceoyl-[acyl-carrier protein]  (cytosol)
   Genes: WP_092590768.1 or WP_092591001.1

31. Enoyl-[acyl-carrier-protein] reductase (NADH) (n-C18:1), EC 1.3.1.9
   H+ + NADH + Trans-3-cis-11-vacceoyl-[acyl-carrier protein] -> NAD+ + Cis-octadec-11-enoyl-[acyl-carrier protein] (n-C18:1)  (cytosol)

32. Acyl-[acyl-carrier-protein] synthetase (n-C14:0), EC 6.2.1.20
   Acyl carrier protein + ATP + Tetradecanoate (n-C14:0) -> AMP + Myristoyl-ACP (n-C14:0ACP) + Diphosphate  (cytosol)

33. 3-oxoacyl-[acyl-carrier-protein] synthase (n-C16:0), EC 2.3.1.86
   H+ + Malonyl-[acyl-carrier protein] + Myristoyl-ACP (n-C14:0ACP) -> 3-Oxohexadecanoyl-[acyl-carrier protein] + Acyl carrier protein + CO2  (cytosol)
   Genes: WP_092592567.1 or WP_092593780.1

34. 3-oxoacyl-[acyl-carrier-protein] reductase (n-C16:0), EC 2.3.1.86
   3-Oxohexadecanoyl-[acyl-carrier protein] + H+ + NADPH <-> R-3-hydroxypalmitoyl-[acyl-carrier protein] + NADP+  (cytosol)
   Genes: WP_092590865.1 or WP_092591057.1 or WP_092593322.1

35. 3-hydroxyacyl-[acyl-carrier-protein] dehydratase (n-C16:0), EC 4.2.1.59
   R-3-hydroxypalmitoyl-[acyl-carrier protein] -> H2O + Trans-Hexadec-2-enoyl-[acyl-carrier protein]  (cytosol)
   Genes: WP_092590768.1 or WP_092591001.1

36. Enoyl-[acyl-carrier-protein] reductase (NADH) (n-C16:0), EC 1.3.1.9
   H+ + NADH + Trans-Hexadec-2-enoyl-[acyl-carrier protein] -> NAD+ + Palmitoyl-ACP (n-C16:0ACP)  (cytosol)

37. 3-oxoacyl-[acyl-carrier-protein] synthase (n-C18:0), EC 2.3.1.41
   H+ + Malonyl-[acyl-carrier protein] + Palmitoyl-ACP (n-C16:0ACP) -> 3-Oxooctadecanoyl-[acyl-carrier protein] + Acyl carrier protein + CO2  (cytosol)
   Genes: WP_092592567.1 or WP_092593780.1

38. 3-oxoacyl-[acyl-carrier-protein] reductase (n-C18:0), EC 1.1.1.100
   3-Oxooctadecanoyl-[acyl-carrier protein] + H+ + NADPH <-> (R)-3-Hydroxyoctadecanoyl-[acyl-carrier protein] + NADP+  (cytosol)
   Genes: WP_092590865.1 or WP_092591057.1 or WP_092593322.1

39. 3-hydroxyacyl-[acyl-carrier-protein] dehydratase (n-C18:0), EC 4.2.1.61
   (R)-3-Hydroxyoctadecanoyl-[acyl-carrier protein] -> H2O + Trans-octadec-2-enoyl-[acyl-carrier protein]  (cytosol)
   Genes: WP_092590768.1 or WP_092591001.1

40. Enoyl-[acyl-carrier-protein] reductase (NADPH) (n-C18:0), EC 1.3.1.10
   H+ + NADPH + Trans-octadec-2-enoyl-[acyl-carrier protein] -> NADP+ + Octadecanoyl-ACP (n-C18:0ACP)  (cytosol)

41. Acyl-[acyl-carrier-protein] synthetase  (n-C14:1), EC 6.2.1.20
   Acyl carrier protein + ATP + Tetradecenoate (n-C14:1) -> AMP + Diphosphate + Cis-tetradec-7-enoyl-[acyl-carrier protein] (n-C14:1)  (cytosol)

42. Acyl-[acyl-carrier-protein] synthetase  (n-C16:1)
   Acyl carrier protein + ATP + Hexadecenoate (n-C16:1) -> AMP + Cis-hexadec-9-enoyl-[acyl-carrier protein] (n-C16:1) + Diphosphate  (cytosol)

43. Acyl-[acyl-carrier-protein] synthetase  (n-C12:0), EC 6.2.1.
   Acyl carrier protein + ATP + Dodecanoate (n-C12:0) -> AMP + Dodecanoyl-ACP (n-C12:0ACP) + Diphosphate  (cytosol)

44. 3-oxoacyl-[acyl-carrier-protein] synthase (n-C14:0), EC 2.3.1.86
   Dodecanoyl-ACP (n-C12:0ACP) + H+ + Malonyl-[acyl-carrier protein] -> 3-Oxotetradecanoyl-[acyl-carrier protein] + Acyl carrier protein + CO2  (cytosol)
   Genes: WP_092592567.1 or WP_092593780.1

45. 3-oxoacyl-[acyl-carrier-protein] reductase (n-C14:0), EC 2.3.1.86
   3-Oxotetradecanoyl-[acyl-carrier protein] + H+ + NADPH <-> (R)-3-Hydroxytetradecanoyl-[acyl-carrier protein] + NADP+  (cytosol)
   Genes: WP_092590865.1 or WP_092591057.1 or WP_092593322.1

46. 3-hydroxyacyl-[acyl-carrier-protein] dehydratase (n-C14:0), EC 4.2.1.59
   (R)-3-Hydroxytetradecanoyl-[acyl-carrier protein] -> H2O + Trans-Tetradec-2-enoyl-[acyl-carrier protein]  (cytosol)
   Genes: WP_092590768.1 or WP_092591001.1

47. Enoyl-[acyl-carrier-protein] reductase (NADH) (n-C14:0), EC 2.3.1.-
   H+ + NADH + Trans-Tetradec-2-enoyl-[acyl-carrier protein] -> Myristoyl-ACP (n-C14:0ACP) + NAD+  (cytosol)

48. Acyl-[acyl-carrier-protein] synthetase  (n-C10:0), EC 6.2.1.20
   Acyl carrier protein + ATP + Decanoate (n-C10:0) -> AMP + Decanoyl-ACP (n-C10:0ACP) + Diphosphate  (cytosol)

49. 3-oxoacyl-[acyl-carrier-protein] synthase (n-C12:0), EC 2.3.1.86
   Decanoyl-ACP (n-C10:0ACP) + H+ + Malonyl-[acyl-carrier protein] -> 3-Oxododecanoyl-[acyl-carrier protein] + Acyl carrier protein + CO2  (cytosol)
   Genes: WP_092592567.1 or WP_092593780.1

50. 3-oxoacyl-[acyl-carrier-protein] reductase (n-C12:0), EC 2.3.1.86
   3-Oxododecanoyl-[acyl-carrier protein] + H+ + NADPH <-> (R)-3-Hydroxydodecanoyl-[acyl-carrier protein] + NADP+  (cytosol)
   Genes: WP_092590865.1 or WP_092591057.1 or WP_092593322.1

51. 3-hydroxyacyl-[acyl-carrier-protein] dehydratase (n-C12:0), EC 4.2.1.59
   (R)-3-Hydroxydodecanoyl-[acyl-carrier protein] -> H2O + Trans-Dodec-2-enoyl-[acyl-carrier protein]  (cytosol)
   Genes: WP_092590768.1 or WP_092591001.1

52. Enoyl-[acyl-carrier-protein] reductase (NADH) (n-C12:0), EC 2.3.1.-
   H+ + NADH + Trans-Dodec-2-enoyl-[acyl-carrier protein] -> Dodecanoyl-ACP (n-C12:0ACP) + NAD+  (cytosol)

53. D-alanine-D-alanine ligase (reversible), EC 6.3.2.4
   2 D-Alanine + ATP <-> ADP + D-Alanyl-D-alanine + H+ + Phosphate  (cytosol)
   Genes: WP_092591773.1 or WP_092593062.1

54. UDP-N-acetylmuramoyl-L-alanyl-D-glutamyl-meso-2,6-diaminopimeloyl-D-alanyl-D-alanine synthetase, EC 6.3.2.10
   D-Alanyl-D-alanine + ATP + UDP-N-acetylmuramoyl-L-alanyl-D-gamma-glutamyl-meso-2,6-diaminopimelate -> ADP + H+ + Phosphate + UDP-N-acetylmuramoyl-L-alanyl-D-glutamyl-meso-2,6-diaminopimeloyl-D-alanyl-D-alanine  (cytosol)
   Genes: WP_092591761.1

55. Phospho-N-acetylmuramoyl-pentapeptide-transferase (meso-2,6-diaminopimelate), EC 2.7.8.13
   Undecaprenyl phosphate + UDP-N-acetylmuramoyl-L-alanyl-D-glutamyl-meso-2,6-diaminopimeloyl-D-alanyl-D-alanine -> Undecaprenyl-diphospho-N-acetylmuramoyl-L-alanyl-D-glutamyl-meso-2,6-diaminopimeloyl-D-alanyl-D-alanine + UMP  (cytosol)
   Genes: WP_092591763.1

56. UDP-N-acetylglucosamine-N-acetylmuramyl-(pentapeptide)pyrophosphoryl-undecaprenol N-acetylglucosamine transferase, EC 2.4.1.227
   UDP-N-acetyl-D-glucosamine + Undecaprenyl-diphospho-N-acetylmuramoyl-L-alanyl-D-glutamyl-meso-2,6-diaminopimeloyl-D-alanyl-D-alanine -> H+ + Undecaprenyl-diphospho-N-acetylmuramoyl-(N-acetylglucosamine)-L-ala-D-glu-meso-2,6-diaminopimeloyl-D-ala-D-ala + UDP  (cytosol)
   Genes: WP_092591769.1

57. Ethanolamine ammonia-lyase, EC 4.3.1.7
   Ethanolamine -> Acetaldehyde + Ammonium  (cytosol)

58. Fatty-acid-CoA ligase (decanoate transport via vectoral Co-A coupling)
   ATP [cytosol] + CoA [cytosol] + Decanoate (n-C10:0) [periplasm] + H+ [periplasm] -> AMP [cytosol] + Decanoyl-CoA (n-C10:0CoA) [cytosol] + H+ [cytosol] + Diphosphate [cytosol]
   Genes: WP_092591360.1 or WP_092592623.1 or WP_092593545.1

59. Fatty-acid-CoA thioesterase (decanoate), EC 3.1.2.2
   Decanoyl-CoA (n-C10:0CoA) + H2O -> CoA + Decanoate (n-C10:0) + H+  (cytosol)
   Genes: WP_092591328.1

60. Fatty-acid-CoA ligase (dodecanoate transport via vectoral Co-A coupling)
   ATP [cytosol] + CoA [cytosol] + Dodecanoate (n-C12:0) [periplasm] + H+ [periplasm] -> AMP [cytosol] + Dodecanoyl-CoA (n-C12:0CoA) [cytosol] + H+ [cytosol] + Diphosphate [cytosol]
   Genes: WP_092591360.1 or WP_092592623.1 or WP_092593545.1

61. Fatty-acid-CoA thioesterase (dodecanoate), EC 3.1.2.2
   Dodecanoyl-CoA (n-C12:0CoA) + H2O -> CoA + Dodecanoate (n-C12:0) + H+  (cytosol)
   Genes: WP_092591328.1

62. Fatty-acid-CoA ligase (tetradecanoate transport via vectoral Co-A coupling)
   ATP [cytosol] + CoA [cytosol] + H+ [periplasm] + Tetradecanoate (n-C14:0) [periplasm] -> AMP [cytosol] + H+ [cytosol] + Diphosphate [cytosol] + Tetradecanoyl-CoA (n-C14:0CoA) [cytosol]
   Genes: WP_092591360.1 or WP_092592623.1 or WP_092593545.1

63. Fatty-acid-CoA thioesterase (tetradecanoate), EC 3.1.2.2
   H2O + Tetradecanoyl-CoA (n-C14:0CoA) -> CoA + H+ + Tetradecanoate (n-C14:0)  (cytosol)
   Genes: WP_092591328.1

64. Fatty-acid-CoA ligase (tetradecenoate transport via vectoral Co-A coupling)
   ATP [cytosol] + CoA [cytosol] + H+ [periplasm] + Tetradecenoate (n-C14:1) [periplasm] -> AMP [cytosol] + H+ [cytosol] + Diphosphate [cytosol] + Tetradecenoyl-CoA (n-C14:1CoA) [cytosol]
   Genes: WP_092591360.1 or WP_092592623.1 or WP_092593545.1

65. Fatty-acid-CoA thioesterase (tetradecenoate)
   H2O + Tetradecenoyl-CoA (n-C14:1CoA) -> CoA + H+ + Tetradecenoate (n-C14:1)  (cytosol)
   Genes: WP_092591328.1

66. Fatty-acid-CoA ligase (hexadecanoate transport via vectoral Co-A coupling)
   ATP [cytosol] + CoA [cytosol] + H+ [periplasm] + Hexadecanoate (n-C16:0) [periplasm] -> AMP [cytosol] + H+ [cytosol] + Palmitoyl-CoA (n-C16:0CoA) [cytosol] + Diphosphate [cytosol]
   Genes: WP_092591360.1 or WP_092592623.1 or WP_092593545.1

67. Fatty-acid-CoA thioesterase (hexadecanoate), EC 3.1.2.22
   H2O + Palmitoyl-CoA (n-C16:0CoA) -> CoA + H+ + Hexadecanoate (n-C16:0)  (cytosol)
   Genes: WP_092591328.1

68. Fatty-acid-CoA ligase (hexadecenoate transport via vectoral Co-A coupling)
   ATP [cytosol] + CoA [cytosol] + H+ [periplasm] + Hexadecenoate (n-C16:1) [periplasm] -> AMP [cytosol] + H+ [cytosol] + Hexadecenoyl-CoA (n-C16:1CoA) [cytosol] + Diphosphate [cytosol]
   Genes: WP_092591360.1 or WP_092592623.1 or WP_092593545.1

69. Fatty-acid-CoA thioesterase (hexadecenoate)
   H2O + Hexadecenoyl-CoA (n-C16:1CoA) -> CoA + H+ + Hexadecenoate (n-C16:1)  (cytosol)
   Genes: WP_092591328.1

70. Fatty-acid-CoA ligase (octadecanoate transport via vectoral Co-A coupling)
   ATP [cytosol] + CoA [cytosol] + H+ [periplasm] + Octadecanoate (n-C18:0) [periplasm] -> AMP [cytosol] + H+ [cytosol] + Diphosphate [cytosol] + Stearoyl-CoA (n-C18:0CoA) [cytosol]
   Genes: WP_092591360.1 or WP_092592623.1 or WP_092593545.1

71. Fatty-acid-CoA thioesterase (octadecanoate), EC 3.1.2.2
   H2O + Stearoyl-CoA (n-C18:0CoA) -> CoA + H+ + Octadecanoate (n-C18:0)  (cytosol)
   Genes: WP_092591328.1

72. Fatty-acid-CoA ligase (octadecenoate transport via vectoral Co-A coupling)
   ATP [cytosol] + CoA [cytosol] + H+ [periplasm] + Octadecenoate (n-C18:1) [periplasm] -> AMP [cytosol] + H+ [cytosol] + Octadecenoyl-CoA (n-C18:1CoA) [cytosol] + Diphosphate [cytosol]
   Genes: WP_092591360.1 or WP_092592623.1 or WP_092593545.1

73. Fatty-acid-CoA thioesterase (octadecenoate)
   H2O + Octadecenoyl-CoA (n-C18:1CoA) -> CoA + H+ + Octadecenoate (n-C18:1)  (cytosol)
   Genes: WP_092591328.1

74. Fatty-acid-CoA ligase (hexanoate transport via vectoral Co-A coupling)
   ATP [cytosol] + CoA [cytosol] + H+ [periplasm] + Hexanoate (n-C6:0) [periplasm] -> AMP [cytosol] + H+ [cytosol] + Hexanoyl-CoA (n-C6:0CoA) [cytosol] + Diphosphate [cytosol]
   Genes: WP_092591360.1 or WP_092592623.1 or WP_092593545.1

75. Fatty-acid-CoA thioesterase (hexanoate)
   H2O + Hexanoyl-CoA (n-C6:0CoA) -> CoA + H+ + Hexanoate (n-C6:0)  (cytosol)
   Genes: WP_092591328.1

76. Fatty-acid-CoA ligase (octanoate transport via vectoral Co-A coupling)
   ATP [cytosol] + CoA [cytosol] + H+ [periplasm] + Octanoate (n-C8:0) [periplasm] -> AMP [cytosol] + H+ [cytosol] + Octanoyl-CoA (n-C8:0CoA) [cytosol] + Diphosphate [cytosol]
   Genes: WP_092591360.1 or WP_092592623.1 or WP_092593545.1

77. Fatty-acid-CoA thioesterase (octanoate)
   H2O + Octanoyl-CoA (n-C8:0CoA) -> CoA + H+ + Octanoate (n-C8:0)  (cytosol)
   Genes: WP_092591328.1

78. Glucosamine-1-phosphate N-acetyltransferase, EC 2.3.1.157
   Acetyl-CoA + D-Glucosamine 1-phosphate -> N-Acetyl-D-glucosamine 1-phosphate + CoA + H+  (cytosol)
   Genes: WP_092592431.1

79. UDP-N-acetylglucosamine diphosphorylase, EC 2.7.7.23
   N-Acetyl-D-glucosamine 1-phosphate + H+ + UTP -> Diphosphate + UDP-N-acetyl-D-glucosamine  (cytosol)
   Genes: WP_092592431.1

80. UDP-N-acetylglucosamine 1-carboxyvinyltransferase, EC 2.5.1.7
   Phosphoenolpyruvate + UDP-N-acetyl-D-glucosamine -> Phosphate + UDP-N-acetyl-3-O-(1-carboxyvinyl)-D-glucosamine  (cytosol)
   Genes: WP_092592779.1

81. UDP-N-acetylenolpyruvoylglucosamine reductase, EC 1.3.1.98
   H+ + NADPH + UDP-N-acetyl-3-O-(1-carboxyvinyl)-D-glucosamine -> NADP+ + UDP-N-acetylmuramate  (cytosol)
   Genes: WP_092591692.1

82. UDP-N-acetylmuramoyl-L-alanine synthetase, EC 6.3.2.8
   L-Alanine + ATP + UDP-N-acetylmuramate -> ADP + H+ + Phosphate + UDP-N-acetylmuramoyl-L-alanine  (cytosol)
   Genes: WP_092591771.1

83. UDP-N-acetylmuramoyl-L-alanyl-D-glutamate synthetase, EC 6.3.2.9
   ATP + D-Glutamate + UDP-N-acetylmuramoyl-L-alanine -> ADP + H+ + Phosphate + UDP-N-acetylmuramoyl-L-alanyl-D-glutamate  (cytosol)
   Genes: WP_092591765.1

84. UDP-N-acetylmuramoyl-L-alanyl-D-glutamyl-meso-2,6-diaminopimelate synthetase, EC 6.3.2.13
   Meso-2,6-Diaminoheptanedioate + ATP + UDP-N-acetylmuramoyl-L-alanyl-D-glutamate -> ADP + H+ + Phosphate + UDP-N-acetylmuramoyl-L-alanyl-D-gamma-glutamyl-meso-2,6-diaminopimelate  (cytosol)
   Genes: WP_092592111.1

85. UTP-glucose-1-phosphate uridylyltransferase (irreversible), EC 2.7.7.9
   D-Glucose 1-phosphate + H+ + UTP -> Diphosphate + UDPglucose  (cytosol)
   Genes: WP_092592055.1

86. UDPglucose 6-dehydrogenase, EC 1.1.1.22
   H2O + 2 NAD+ + UDPglucose -> 3 H+ + 2 NADH + UDP-D-glucuronate  (cytosol)
   Genes: WP_092591971.1

87. GDP-mannose phyrophosphatase, EC 3.6.1.21
   GDP-D-mannose + H2O -> GMP + 2 H+ + D-Mannose 1-phosphate  (cytosol)

88. Glutamine-fructose-6-phosphate transaminase, EC 2.6.1.16
   D-Fructose 6-phosphate + L-Glutamine -> D-Glucosamine 6-phosphate + L-Glutamate  (cytosol)
   Genes: WP_092592433.1

89. Phosphoglucosamine mutase, EC 5.4.2.10
   D-Glucosamine 1-phosphate <-> D-Glucosamine 6-phosphate  (cytosol)
   Genes: WP_000251875.1 or WP_092591235.1 or WP_092593702.1

90. Glutamate racemase, EC 5.1.1.3
   D-Glutamate <-> L-Glutamate  (cytosol)
   Genes: WP_092591702.1

91. Myo-inositol 1-phosphatase, EC 3.1.3.25
   H2O + 1D-myo-Inositol 1-phosphate -> Myo-Inositol + Phosphate  (cytosol)
   Genes: WP_092591906.1

92. Phospholipase A (phosphatidylglycerol)
   H2O + 0.02 Phosphatidylglycerol (Ecoli) -> H+ + 0.36 Hexadecanoate (n-C16:0) + 0.07 Hexadecenoate (n-C16:1) + 0.5 Octadecenoate (n-C18:1) + 0.02 Tetradecanoate (n-C14:0) + 0.05 Tetradecenoate (n-C14:1) + 0.02 Acyl-glycerophosphoglycerol (E.coli)  (cytosol)
   Genes: WP_092593950.1

93. Lysophospholipase L (acyl-glycerophosphoglycerol)
   H2O + 0.02 Acyl-glycerophosphoglycerol (E.coli) -> Glycerophosphoglycerol + H+ + 0.36 Hexadecanoate (n-C16:0) + 0.07 Hexadecenoate (n-C16:1) + 0.5 Octadecenoate (n-C18:1) + 0.02 Tetradecanoate (n-C14:0) + 0.05 Tetradecenoate (n-C14:1)  (cytosol)
   Genes: WP_092593430.1

94. Phosphlipase A (phosphatidylethanolamine)
   H2O + 0.02 Phosphatidylethanolamine (ecoli) -> H+ + 0.36 Hexadecanoate (n-C16:0) + 0.07 Hexadecenoate (n-C16:1) + 0.5 Octadecenoate (n-C18:1) + 0.02 Tetradecanoate (n-C14:0) + 0.05 Tetradecenoate (n-C14:1) + 0.02 Acyl-glycerophosphoethanolamine (E.coli)  (cytosol)
   Genes: WP_092593950.1

95. Lysophospholipase L (acyl-glycerophosphoethanolamine)
   H2O + 0.02 Acyl-glycerophosphoethanolamine (E.coli) -> Sn-Glycero-3-phosphoethanolamine + H+ + 0.36 Hexadecanoate (n-C16:0) + 0.07 Hexadecenoate (n-C16:1) + 0.5 Octadecenoate (n-C18:1) + 0.02 Tetradecanoate (n-C14:0) + 0.05 Tetradecenoate (n-C14:1)  (cytosol)
   Genes: WP_092593430.1

96. Undecaprenyl-diphosphatase
   H2O + Undecaprenyl diphosphate -> H+ + Phosphate + Undecaprenyl phosphate  (cytosol)
   Genes: WP_092591638.1

97. Undecaprenyl-diphosphatase (periplasm)
   H2O + Undecaprenyl diphosphate -> H+ + Phosphate + Undecaprenyl phosphate  (extracellular space)
   Genes: WP_092591638.1

Genes: WP_092590768.1, WP_092591001.1, WP_092590865.1, WP_092591057.1, WP_092593322.1, WP_092592567.1, WP_092593780.1, WP_092591773.1, WP_092593062.1, WP_092591328.1, WP_092591360.1, WP_092592623.1, WP_092593545.1, WP_092592431.1, WP_092592055.1, WP_092592433.1, WP_092591702.1, WP_092593430.1, WP_092591906.1, WP_092591763.1, WP_000251875.1, WP_092591235.1, WP_092593702.1, WP_092593950.1, WP_092592111.1, WP_092592779.1, WP_092591769.1, WP_092591765.1, WP_092591771.1, WP_092591692.1, WP_092591638.1, WP_092591971.1, WP_092591761.1

Subsystem: Cell Envelope Biosynthesis